Wybutosine-tRNA(Phe) biosynthesis in Maudiozyma saulgeensis

Class: tRNA modification. Proteins placed by automatic annotation (unreviewed entries).

Member: tRNA 4-demethylwyosine synthase (AdoMet-dependent) (EC 4.1.3.44). Genes: KASA_0K01870G (A0A1X7R7D4)
  N(1)-methylguanosine(37) in tRNA(Phe) + pyruvate + S-adenosyl-L-methionine = 4-demethylwyosine(37) in tRNA(Phe) + 5'-deoxyadenosine + L-methionine + CO2 + H2O [RHEA:36347]
Member: tRNA(Phe) (4-demethylwyosine(37)-C(7)) aminocarboxypropyltransferase (EC 2.5.1.114). Genes: KASA_0I02299G (A0A1X7R9B2)
  4-demethylwyosine(37) in tRNA(Phe) + S-adenosyl-L-methionine = 4-demethyl-7-[(3S)-3-amino-3-carboxypropyl]wyosine(37) in tRNA(Phe) + S-methyl-5'-thioadenosine + H(+) [RHEA:36355]
Member: tRNA(Phe) {7-[3-amino-3-(methoxycarbonyl)propyl]wyosine(37)-N}-methoxycarbonyltransferase (EC 2.3.1.231); tRNA(Phe) [7-(3-amino-3-carboxypropyl)wyosine(37)-O]-methyltransferase (EC 2.1.1.290). Genes: KASA_0G00198G (A0A1X7RB47)
  7-[(3S)-(3-amino-3-methoxycarbonyl)propyl]wyosine(37) in tRNA(Phe) + S-adenosyl-L-methionine + CO2 = wybutosine(37) in tRNA(Phe) + S-adenosyl-L-homocysteine + 2 H(+) [RHEA:37119]
  7-[(3S)-3-amino-3-carboxypropyl]wyosine(37) in tRNA(Phe) + S-adenosyl-L-methionine = 7-[(3S)-(3-amino-3-methoxycarbonyl)propyl]wyosine(37) in tRNA(Phe) + S-adenosyl-L-homocysteine [RHEA:36903]
